7,8-dihydroneopterin triphosphate biosynthesis in Fontibacillus panacisegetis

Class: Cofactor biosynthesis. Proteins placed by automatic annotation (unreviewed entries).

Sub-pathway: 7,8-dihydroneopterin triphosphate from GTP
Step 1 of 1: GTP cyclohydrolase I (EC 3.5.4.16). Genes: folE (SAMN04488542_12274, A0A1G7QN90), folE (FHR92_004623, A0A7W3XTT7)
  GTP + H2O = 7,8-dihydroneopterin 3'-triphosphate + formate + H(+) [RHEA:17473]
